IMP biosynthesis via de novo pathway in Novispirillum itersonii

Class: Purine metabolism. Proteins placed by automatic annotation (unreviewed entries).

Sub-pathway: IMP from 5-formamido-1-(5-phospho-D-ribosyl)imidazole-4-carboxamide
Step 1 of 1: IMP cyclohydrolase (EC 3.5.4.10); phosphoribosylaminoimidazolecarboxamide formyltransferase (EC 2.1.2.3). Genes: purH (FHS48_000534, A0A7W9ZCW2)
  IMP + H2O = 5-formamido-1-(5-phospho-D-ribosyl)imidazole-4-carboxamide [RHEA:18445]
  (6R)-10-formyltetrahydrofolate + 5-amino-1-(5-phospho-beta-D-ribosyl)imidazole-4-carboxamide = 5-formamido-1-(5-phospho-D-ribosyl)imidazole-4-carboxamide + (6S)-5,6,7,8-tetrahydrofolate [RHEA:22192]

Sub-pathway: N(1)-(5-phospho-D-ribosyl)glycinamide from 5-phospho-alpha-D-ribose 1-diphosphate
Step 1 of 2: amidophosphoribosyltransferase (EC 2.4.2.14). Genes: purF (FHS48_002465, A0A7W9ZGJ7)
  5-phospho-beta-D-ribosylamine + L-glutamate + diphosphate = 5-phospho-alpha-D-ribose 1-diphosphate + L-glutamine + H2O [RHEA:14905]
Step 2 of 2: phosphoribosylamine--glycine ligase (EC 6.3.4.13). Genes: purD (FHS48_003916, A0A7X0DNX9)
  5-phospho-beta-D-ribosylamine + glycine + ATP = N(1)-(5-phospho-beta-D-ribosyl)glycinamide + ADP + phosphate + H(+) [RHEA:17453]

Sub-pathway: N(2)-formyl-N(1)-(5-phospho-D-ribosyl)glycinamide from N(1)-(5-phospho-D-ribosyl)glycinamide (10-formyl THF route)
Step 1 of 1: phosphoribosylglycinamide formyltransferase 1 (EC 2.1.2.2). Genes: purN (FHS48_003310, A0A7W9ZI16)
  N(1)-(5-phospho-beta-D-ribosyl)glycinamide + (6R)-10-formyltetrahydrofolate = N(2)-formyl-N(1)-(5-phospho-beta-D-ribosyl)glycinamide + (6S)-5,6,7,8-tetrahydrofolate + H(+) [RHEA:15053]

Sub-pathway: N(2)-formyl-N(1)-(5-phospho-D-ribosyl)glycinamide from N(1)-(5-phospho-D-ribosyl)glycinamide (formate route)
Step 1 of 1: phosphoribosylglycinamide formyltransferase 2 (EC 6.3.1.21). Genes: purT (FHS48_002235, A0A7X0DMB5)
  N(1)-(5-phospho-beta-D-ribosyl)glycinamide + formate + ATP = N(2)-formyl-N(1)-(5-phospho-beta-D-ribosyl)glycinamide + ADP + phosphate + H(+) [RHEA:24829]

Sub-pathway: 5-amino-1-(5-phospho-D-ribosyl)imidazole from N(2)-formyl-N(1)-(5-phospho-D-ribosyl)glycinamide
Step 1 of 2: phosphoribosylformylglycinamidine synthase (EC 6.3.5.3). Genes: purS (FHS48_001358, A0A7W9ZEB9), purL (FHS48_001360, A0A7W9ZEI2)
  N(2)-formyl-N(1)-(5-phospho-beta-D-ribosyl)glycinamide + L-glutamine + ATP + H2O = 2-formamido-N(1)-(5-O-phospho-beta-D-ribosyl)acetamidine + L-glutamate + ADP + phosphate + H(+) [RHEA:17129]
Step 1 of 2: phosphoribosylformylglycinamidine synthase (EC 6.3.5.3); glutaminase (EC 3.5.1.2). Genes: purQ (FHS48_001359, A0A7W9ZH24)
  N(2)-formyl-N(1)-(5-phospho-beta-D-ribosyl)glycinamide + L-glutamine + ATP + H2O = 2-formamido-N(1)-(5-O-phospho-beta-D-ribosyl)acetamidine + L-glutamate + ADP + phosphate + H(+) [RHEA:17129]
  L-glutamine + H2O = L-glutamate + NH4(+) [RHEA:15889]
Step 2 of 2: phosphoribosylformylglycinamidine cyclo-ligase (EC 6.3.3.1). Genes: purM (FHS48_003309, A0A7W9ZIJ1)
  2-formamido-N(1)-(5-O-phospho-beta-D-ribosyl)acetamidine + ATP = 5-amino-1-(5-phospho-beta-D-ribosyl)imidazole + ADP + phosphate + H(+) [RHEA:23032]

Sub-pathway: 5-amino-1-(5-phospho-D-ribosyl)imidazole-4-carboxylate from 5-amino-1-(5-phospho-D-ribosyl)imidazole (N5-CAIR route)
Step 1 of 2: 5-(carboxyamino)imidazole ribonucleotide synthase (EC 6.3.4.18). Genes: purK (FHS48_003135, A0A7W9ZJG3)
  5-amino-1-(5-phospho-beta-D-ribosyl)imidazole + hydrogencarbonate + ATP = 5-carboxyamino-1-(5-phospho-D-ribosyl)imidazole + ADP + phosphate + 2 H(+) [RHEA:19317]
Step 2 of 2: 5-(carboxyamino)imidazole ribonucleotide mutase (EC 5.4.99.18). Genes: purE (FHS48_003134, A0A7W9ZHQ2)
  5-carboxyamino-1-(5-phospho-D-ribosyl)imidazole + H(+) = 5-amino-1-(5-phospho-D-ribosyl)imidazole-4-carboxylate [RHEA:13193]

Sub-pathway: 5-amino-1-(5-phospho-D-ribosyl)imidazole-4-carboxamide from 5-amino-1-(5-phospho-D-ribosyl)imidazole-4-carboxylate
Step 1 of 2: phosphoribosylaminoimidazolesuccinocarboxamide synthase (EC 6.3.2.6). Genes: purC (FHS48_001357, A0A7W9ZEB7)
  5-amino-1-(5-phospho-D-ribosyl)imidazole-4-carboxylate + L-aspartate + ATP = (2S)-2-[5-amino-1-(5-phospho-beta-D-ribosyl)imidazole-4-carboxamido]succinate + ADP + phosphate + 2 H(+) [RHEA:22628]
Step 2 of 2: adenylosuccinate lyase (EC 4.3.2.2). Genes: FHS48_001352 (A0A7X0DN73)
  (2S)-2-[5-amino-1-(5-phospho-beta-D-ribosyl)imidazole-4-carboxamido]succinate = 5-amino-1-(5-phospho-beta-D-ribosyl)imidazole-4-carboxamide + fumarate [RHEA:23920]
  N(6)-(1,2-dicarboxyethyl)-AMP = fumarate + AMP [RHEA:16853]

Sub-pathway: formate from 10-formyl-5,6,7,8-tetrahydrofolate
Step 1 of 1: formyltetrahydrofolate deformylase (EC 3.5.1.10). Genes: purU (FHS48_002945, A0A7W9ZHD2)
  (6R)-10-formyltetrahydrofolate + H2O = (6S)-5,6,7,8-tetrahydrofolate + formate + H(+) [RHEA:19833]
